A KEGG organism pathway
Organism: Candidatus Paracaedimonas acanthamoebae (Prokaryotes > Bacteria > Alphaproteobacteria > Paracaedimonas)
Projected from a reference pathway through KEGG orthologs, so not all of it need apply to this organism.

Reactions:
- Acetyl-CoA <=> Acetoacetyl-CoA. 2 Acetyl-CoA <=> CoA + Acetoacetyl-CoA (R00238, EC 2.3.1.9). Catalysed by acetyl-CoA C-acetyltransferase: IM40_05760.
- Acetoacetate <=> (R)-3-Hydroxybutanoate. (R)-3-Hydroxybutanoate + NAD+ <=> Acetoacetate + NADH + H+ (R01361, EC 1.1.1.30). Catalysed by 3-hydroxybutyrate dehydrogenase: IM40_07690.
- Succinate <=> Fumarate. Quinone + Succinate <=> Hydroquinone + Fumarate (R02164, EC 1.3.5.1). Catalysed by succinate dehydrogenase flavoprotein subunit: IM40_09195; succinate dehydrogenase iron-sulfur subunit: IM40_09200; succinate dehydrogenase cytochrome b subunit: IM40_09185.
- (S)-3-Hydroxybutanoyl-CoA <=> Acetoacetyl-CoA. (S)-3-Hydroxybutanoyl-CoA + NAD+ <=> Acetoacetyl-CoA + NADH + H+ (R01975, EC 1.1.1.35). Catalysed by 3-hydroxyacyl-CoA dehydrogenase: IM40_00480.
- (R)-3-Hydroxybutanoyl-CoA <=> Acetoacetyl-CoA. (R)-3-Hydroxybutanoyl-CoA + NADP+ <=> Acetoacetyl-CoA + NADPH + H+ (R01977, EC 1.1.1.36). Catalysed by acetoacetyl-CoA reductase: IM40_05110.
- (R)-3-Hydroxybutanoyl-CoA <=> Poly-beta-hydroxybutyrate. n (R)-3-Hydroxybutanoyl-CoA <=> Poly-beta-hydroxybutyrate + n CoA (R04254, EC 2.3.1.304). Catalysed by poly[(R)-3-hydroxyalkanoate] polymerase subunit PhaC: IM40_00050.

Name of this pathway: Butanoate metabolism - Candidatus Paracaedimonas acanthamoebae
KEGG pathway caq00650
Class: Metabolism > Carbohydrate metabolism
